Organism: Hydrogenimonas thermophila. Proteins placed by automatic annotation (unreviewed entries).

Sub-pathway: L-cysteine from L-serine
Step 2 of 2: cysteine synthase (EC 2.5.1.47). Genes: SAMN05216234_10813 (A0A1I5N1L8), SAMN05216234_1168 (A0A1I5PKF4)
  O-acetyl-L-serine + hydrogen sulfide = L-cysteine + acetate [RHEA:14829]

Pathway: L-cysteine biosynthesis (amino-acid biosynthesis) in Hydrogenimonas thermophila.
